Nucleotide metabolism > pyrimidines > catabolism > dihydopyrimidine aminohydrolase (PYD2)
Oryza alta, MapMan bin assignment (PLAZA 5.0)

Identifier: 6.2.4.4
Parent bin: Nucleotide metabolism > pyrimidines > catabolism

Genes assigned to this bin (2):
- GWHGAZTO005570
- GWHGAZTO057910
